A KEGG organism pathway
Organism: Plutella xylostella (diamondback moth) (Eukaryotes > Animals > Insects > Lepidoptera)
Genes are placed on KEGG's reference pathway by orthology. The organism may not use every step.

[Reactions]
  O-1-Alk-1-enyl-2-acyl-sn-glycero-3-phosphoethanolamine => 1-(1-Alkenyl)-sn-glycero-3-phosphoethanolamine. O-1-Alk-1-enyl-2-acyl-sn-glycero-3-phosphoethanolamine + H2O <=> 1-(1-Alkenyl)-sn-glycero-3-phosphoethanolamine + Carboxylate (R07379, EC 3.1.1.4). Catalysed by secretory phospholipase A2: GXIVsPLA2 (105388102), LOC105391939 (105391939), LOC105390480 (105390480), LOC105394204 (105394204); calcium-independent phospholipase A2: iPLA2-VIA (105386252).
  O-1-Alk-1-enyl-2-acyl-sn-glycero-3-phosphoethanolamine <=> 1-Alkenyl-2-acylglycerol. O-1-Alk-1-enyl-2-acyl-sn-glycero-3-phosphoethanolamine + CMP <=> 1-Alkenyl-2-acylglycerol + CDP-ethanolamine (R07384, EC 2.7.8.1). Catalysed by ethanolaminephosphotransferase: 105383246, 119691646; choline/ethanolamine phosphotransferase: bbc (105385958).
  O-1-Alk-1-enyl-2-acyl-sn-glycero-3-phosphoethanolamine => 2-Acyl-1-(1-alkenyl)-sn-glycero-3-phosphate. O-1-Alk-1-enyl-2-acyl-sn-glycero-3-phosphoethanolamine + H2O <=> 2-Acyl-1-(1-alkenyl)-sn-glycero-3-phosphate + Ethanolamine (R07385, EC 3.1.4.4). Catalysed by phospholipase D1/2: Pld (105392523).
  1-Alkyl-2-acetyl-sn-glycerol => 2-Acetyl-1-alkyl-sn-glycero-3-phosphocholine. CDP-choline + 1-Alkyl-2-acetyl-sn-glycerol <=> CMP + 2-Acetyl-1-alkyl-sn-glycero-3-phosphocholine (R04321, EC 2.7.8.2). Catalysed by choline/ethanolamine phosphotransferase: bbc.
  2-Acetyl-1-alkyl-sn-glycero-3-phosphocholine => 1-Organyl-2-lyso-sn-glycero-3-phosphocholine. 2-Acetyl-1-alkyl-sn-glycero-3-phosphocholine + H2O <=> 1-Organyl-2-lyso-sn-glycero-3-phosphocholine + Acetate (R04452, EC 3.1.1.47). Catalysed by platelet-activating factor acetylhydrolase IB subunit alpha: 105395720; platelet-activating factor acetylhydrolase IB subunit beta/gamma: Paf-AHalpha (105385898).
  1-Organyl-2-lyso-sn-glycero-3-phosphocholine => 2-Acetyl-1-alkyl-sn-glycero-3-phosphocholine. Acetyl-CoA + 1-Organyl-2-lyso-sn-glycero-3-phosphocholine <=> CoA + 2-Acetyl-1-alkyl-sn-glycero-3-phosphocholine (R03437, EC 2.3.1.67). Catalysed by lysophosphatidylcholine acyltransferase / lyso-PAF acetyltransferase: LPCAT (105394921).
  1-Organyl-2-lyso-sn-glycero-3-phosphocholine => 1-Radyl-2-acyl-sn-glycero-3-phosphocholine. Acyl-CoA + 1-Organyl-2-lyso-sn-glycero-3-phosphocholine <=> CoA + 1-Radyl-2-acyl-sn-glycero-3-phosphocholine (R03438, EC 2.3.1.23). Catalysed by lysophosphatidylcholine acyltransferase / lyso-PAF acetyltransferase: LPCAT.
  1-Radyl-2-acyl-sn-glycero-3-phosphocholine => 1-Organyl-2-lyso-sn-glycero-3-phosphocholine. 1-Radyl-2-acyl-sn-glycero-3-phosphocholine + H2O <=> 1-Organyl-2-lyso-sn-glycero-3-phosphocholine + Carboxylate (R07387, EC 3.1.1.4). Catalysed by secretory phospholipase A2: GXIVsPLA2, LOC105391939, LOC105390480, LOC105394204; calcium-independent phospholipase A2: iPLA2-VIA.
  2-Acyl-1-alkyl-sn-glycero-3-phosphate => 1-Alkyl-2-acylglycerol. 2-Acyl-1-alkyl-sn-glycero-3-phosphate + H2O <=> 1-Alkyl-2-acylglycerol + Orthophosphate (R04162, EC 3.1.3.4). Catalysed by phospholipid phosphatase: LOC105387945 (105387945), LOC105387947 (105387947), LOC119690559 (119690559), LOC119690564 (119690564).
  1-Alkyl-2-acylglycerol => 1-Alkyl-2-acylglycerophosphoethanolamine. CDP-ethanolamine + 1-Alkyl-2-acylglycerol <=> CMP + 1-Alkyl-2-acylglycerophosphoethanolamine (R06364, EC 2.7.8.1). Catalysed by ethanolaminephosphotransferase: 105383246, 119691646; choline/ethanolamine phosphotransferase: bbc.
  1-Alkyl-2-acylglycerophosphoethanolamine => O-1-Alk-1-enyl-2-acyl-sn-glycero-3-phosphoethanolamine. 1-Alkyl-2-acylglycerophosphoethanolamine + 2 Ferrocytochrome b5 + Oxygen + 2 H+ <=> O-1-Alk-1-enyl-2-acyl-sn-glycero-3-phosphoethanolamine + 2 Ferricytochrome b5 + 2 H2O (R04571, EC 1.14.19.77). Catalysed by plasmanylethanolamine desaturase: Kua (105387288).
  1-Alkyl-2-acylglycerol => 1-Radyl-2-acyl-sn-glycero-3-phosphocholine. 1-Alkyl-2-acylglycerol + CDP-choline <=> 1-Radyl-2-acyl-sn-glycero-3-phosphocholine + CMP (R07389, EC 2.7.8.2). Catalysed by choline/ethanolamine phosphotransferase: bbc.
  Acylglycerone phosphate => O-Alkylglycerone phosphate. Acylglycerone phosphate + Long-chain alcohol <=> O-Alkylglycerone phosphate + Long-chain acid anion (R04311, EC 2.5.1.26). Catalysed by alkyldihydroxyacetonephosphate synthase: Agps (105380403).

This pathway is Ether lipid metabolism - Plutella xylostella (diamondback moth).
KEGG pathway pxy00565
Class: Metabolism > Lipid metabolism
